Protein glycosylation in Sulfurospirillum diekertiae

Class: Protein modification. Proteins placed by automatic annotation (unreviewed entries).

Other members. Genes: Sdiek1_2290 (A0A1Y0HMW4)
